Pathway: Riboflavin metabolism - Histoplasma mississippiense
KEGG pathway aje00740
Organism: Histoplasma mississippiense (Eukaryotes > Fungi > Ascomycetes > Eurotiomycetes)
Projected from a reference pathway through KEGG orthologs, so not all of it need apply to this organism.
Class: Metabolism > Metabolism of cofactors and vitamins

## Riboflavin biosynthesis, fungi, GTP => riboflavin/FMN/FAD (module M00911, partly present)
1. GTP => 2,5-Diamino-6-(5-phospho-D-ribosylamino)pyrimidin-4(3H)-one. GTP + 4 H2O <=> Formate + 2,5-Diamino-6-(5-phospho-D-ribosylamino)pyrimidin-4(3H)-one + 2 Orthophosphate (R00425, EC 3.5.4.25). Catalysed by GTP cyclohydrolase II: HCAG_08434.
2. 2,5-Diamino-6-(5-phospho-D-ribosylamino)pyrimidin-4(3H)-one => 2,5-Diamino-6-(5-phospho-D-ribitylamino)pyrimidin-4(3H)-one. 2,5-Diamino-6-(5-phospho-D-ribosylamino)pyrimidin-4(3H)-one + NADH + H+ <=> 2,5-Diamino-6-(5-phospho-D-ribitylamino)pyrimidin-4(3H)-one + NAD+ (R09375, EC 1.1.1.302). Catalysed by 2,5-diamino-6-(ribosylamino)-4(3H)-pyrimidinone 5'-phosphate reductase: HCAG_07670. Alternatively: 2,5-Diamino-6-(5-phospho-D-ribosylamino)pyrimidin-4(3H)-one + NADPH + H+ <=> 2,5-Diamino-6-(5-phospho-D-ribitylamino)pyrimidin-4(3H)-one + NADP+ (R09376, EC 1.1.1.302). Catalysed by 2,5-diamino-6-(ribosylamino)-4(3H)-pyrimidinone 5'-phosphate reductase: HCAG_07670.
3. 2,5-Diamino-6-(5-phospho-D-ribitylamino)pyrimidin-4(3H)-one => 5-Amino-6-(5'-phospho-D-ribitylamino)uracil. Reaction R09377. No gene is listed for this step.
4. 5-Amino-6-(5'-phospho-D-ribitylamino)uracil => 5-Amino-6-(1-D-ribitylamino)uracil. Reaction R07280. No gene is listed for this step.
5. New starting compound: D-Ribulose 5-phosphate => L-3,4-Dihydroxybutan-2-one 4-phosphate. D-Ribulose 5-phosphate <=> L-3,4-Dihydroxybutan-2-one 4-phosphate + Formate (R07281, EC 4.1.99.12). Catalysed by 3,4-dihydroxy 2-butanone 4-phosphate synthase: HCAG_05206.
6. 5-Amino-6-(1-D-ribitylamino)uracil + L-3,4-Dihydroxybutan-2-one 4-phosphate => 6,7-Dimethyl-8-(D-ribityl)lumazine. 5-Amino-6-(1-D-ribitylamino)uracil + L-3,4-Dihydroxybutan-2-one 4-phosphate <=> 6,7-Dimethyl-8-(D-ribityl)lumazine + 2 H2O + Orthophosphate (R04457, EC 2.5.1.78). Catalysed by 6,7-dimethyl-8-ribityllumazine synthase: HCAG_04089.
7. 6,7-Dimethyl-8-(D-ribityl)lumazine => Riboflavin. 2 6,7-Dimethyl-8-(D-ribityl)lumazine <=> Riboflavin + 5-Amino-6-(1-D-ribitylamino)uracil (R00066, EC 2.5.1.9). Catalysed by riboflavin synthase: HCAG_00061.
8. Riboflavin => FMN. ATP + Riboflavin <=> ADP + FMN (R00549, EC 2.7.1.26). Catalysed by riboflavin kinase: HCAG_03672.
9. FMN => FAD. ATP + FMN <=> Diphosphate + FAD (R00161, EC 2.7.7.2). Catalysed by FAD synthetase: HCAG_01085, HCAG_01086.

## Further reactions
  FMN => Riboflavin. FMN + H2O <=> Riboflavin + Orthophosphate (R00548, EC 3.1.3.2). Catalysed by acid phosphatase: HCAG_02189; low molecular weight phosphotyrosine protein phosphatase: HCAG_08843.
  Dimethylallyl diphosphate => Dimethylallyl phosphate. Dimethylallyl diphosphate + H2O <=> Dimethylallyl phosphate + Orthophosphate (R12896, EC 3.6.1.-). Catalysed by ADP-ribose diphosphatase: HCAG_08406.

## Compounds on the reference map, across all species
FAD; GTP; FMN; D-Ribulose 5-phosphate; Dimethylallyl diphosphate; Riboflavin; Ribitol; Reduced riboflavin; 5-Amino-6-(5'-phosphoribosylamino)uracil; 2,5-Diamino-6-(5-phospho-D-ribosylamino)pyrimidin-4(3H)-one; FADH2; Prenol; Lumichrome; Reduced FMN; Dimethylbenzimidazole; 6,7-Dimethyl-8-(D-ribityl)lumazine; 5-Amino-6-(5'-phospho-D-ribitylamino)uracil; 5-Amino-6-(1-D-ribitylamino)uracil; 7-Hydroxy-6-methyl-8-ribityllumazine; L-3,4-Dihydroxybutan-2-one 4-phosphate; 2-Amino-5-formylamino-6-(5-phospho-D-ribosylamino)pyrimidin-4(3H)-one; 2,5-Diamino-6-(5-phospho-D-ribitylamino)pyrimidin-4(3H)-one; Dimethylallyl phosphate; Prenylated FMNH2

## Related pathways
  Pentose phosphate pathway; Pentose and glucuronate interconversions; Purine metabolism; Porphyrin metabolism; Terpenoid backbone biosynthesis
